Glyoxylate cycle in Terracoccus luteus

Class: Carbohydrate metabolism. Proteins placed by automatic annotation (unreviewed entries).

Sub-pathway: (S)-malate from isocitrate
Step 2 of 2: malate synthase (EC 2.3.3.9). Genes: DFJ68_0539 (A0A495XWC1)
  glyoxylate + acetyl-CoA + H2O = (S)-malate + CoA + H(+) [RHEA:18181]
